# RNA processing > organelle machinery > post-transcriptional gene expression regulation

Organism: Lotus japonicus
Source: MapMan bin assignment (PLAZA 5.0)

RNA processing > organelle machinery > post-transcriptional gene expression regulation > plastidial mRNA chaperone (RLSB/BSF) (2):
- Lj2g0007374
- Lj5g0021674

RNA processing > organelle machinery > post-transcriptional gene expression regulation > plastidial mRNA processing factor (SOT5) (1):
Lj3g0000529

RNA processing > organelle machinery > post-transcriptional gene expression regulation > plastidial mRNA processing factor (DG1) (1):
- Lj4g0009360

RNA processing > organelle machinery > post-transcriptional gene expression regulation > plastidial mRNA processing factor (CRP1) (1):
- Lj1g0004605

RNA processing > organelle machinery > post-transcriptional gene expression regulation > plastidial mRNA processing factor (PPR10) (3):
Lj1g0002494, Lj5g0019062, Lj6g0004675

RNA processing > organelle machinery > post-transcriptional gene expression regulation > plastidial transcript stability factor (HCF152) (1):
- Lj5g0021887

RNA processing > organelle machinery > post-transcriptional gene expression regulation > plastidial transcript stability factor (HCF107) (1):
Lj4g0008712

RNA processing > organelle machinery > post-transcriptional gene expression regulation > plastidial RNA processing factor (PPR287) (1):
- Lj5g0013784

RNA processing > organelle machinery > post-transcriptional gene expression regulation > mitochondrial transcript stability factor (MTSF1) (1):
- LjContig00222g0017157

RNA processing > organelle machinery > post-transcriptional gene expression regulation > plastidial rRNA processing factor (SOT1) (1):
Lj4g0012916

RNA processing > organelle machinery > post-transcriptional gene expression regulation > plastidial RNA processing factor (SVR7) (3):
Lj4g0014160, Lj6g0009459, Lj6g0010986

Identifier: 16.11.5
Parent bin: RNA processing > organelle machinery
Child terms with annotated genes: RNA processing > organelle machinery > post-transcriptional gene expression regulation > plastidial mRNA chaperone (RLSB/BSF) (2); RNA processing > organelle machinery > post-transcriptional gene expression regulation > plastidial mRNA processing factor (SOT5) (1); RNA processing > organelle machinery > post-transcriptional gene expression regulation > plastidial mRNA processing factor (DG1) (1); RNA processing > organelle machinery > post-transcriptional gene expression regulation > plastidial mRNA processing factor (CRP1) (1); RNA processing > organelle machinery > post-transcriptional gene expression regulation > plastidial mRNA processing factor (PPR10) (3); RNA processing > organelle machinery > post-transcriptional gene expression regulation > plastidial transcript stability factor (HCF152) (1); RNA processing > organelle machinery > post-transcriptional gene expression regulation > plastidial transcript stability factor (HCF107) (1); RNA processing > organelle machinery > post-transcriptional gene expression regulation > plastidial RNA processing factor (PPR287) (1); RNA processing > organelle machinery > post-transcriptional gene expression regulation > mitochondrial transcript stability factor (MTSF1) (1); RNA processing > organelle machinery > post-transcriptional gene expression regulation > plastidial rRNA processing factor (SOT1) (1); RNA processing > organelle machinery > post-transcriptional gene expression regulation > plastidial RNA processing factor (SVR7) (3)
